Carbohydrate-active enzymes of one genome, by CAZy family (locus or protein name [GenBank protein]).
Glycoside Hydrolases (GH) in 37 proteins; GlycosylTransferases (GT) in 56 proteins; Carbohydrate Esterases (CE) in 3 proteins; Carbohydrate-Binding Modules (CBM) in 10 proteins

GH1 (2): AB2L57_00630 [XLP03648.1]; AB2L57_15140 [XLP05253.1]
GH3 (2): AB2L57_15970 [XLP03191.1]; AB2L57_10850 [XLP02251.1]
GH6 (1): AB2L57_03085 [XLP04097.1]
GH13 (6): AB2L57_17655 (TreS) [XLP03507.1]; AB2L57_00425 [XLP03608.1]; AB2L57_10240 [XLP02140.1]; AB2L57_15305 [XLP03075.1]; AB2L57_03500 [XLP04175.1]; AB2L57_02540 (TreY) [XLP03993.1]
GH15 (1): AB2L57_02435 [XLP03973.1]
GH20 (1): AB2L57_04965 [XLP04448.1]
GH23 (1): AB2L57_01590 [XLP03821.1]
GH26 (1): AB2L57_08990 [XLP01921.1]
GH31 (1): AB2L57_15145 (YicI) [XLP03045.1]
GH32 (3): AB2L57_17255 [XLP05276.1]; AB2L57_17205 [XLP05274.1]; AB2L57_17230 [XLP03428.1]
GH32+CBM38+CBM38+CBM38 (1): AB2L57_17290 [XLP03437.1]
GH42 (1): AB2L57_15150 [XLP03046.1]
GH43+GH43 (1): AB2L57_17675 [XLP03511.1]
GH65 (2): AB2L57_14150 [XLP02863.1]; AB2L57_01955 [XLP03891.1]
GH95 (1): AB2L57_15160 [XLP03048.1]
GH140 (1): AB2L57_03035 [XLP05302.1]
GH184 (4): AB2L57_07775 [XLP04955.1]; AB2L57_04455 [XLP04357.1]; AB2L57_17800 [XLP05402.1]; AB2L57_06065 [XLP04653.1]
GHnc (2): AB2L57_17540 [XLP03486.1]; AB2L57_03845 (fragment) [XLP04239.1]
GT1 (2): AB2L57_03930 [XLP04255.1]; AB2L57_03580 [XLP04190.1]
GT2 (20): AB2L57_00925 [XLP03702.1]; AB2L57_12635 [XLP02575.1]; AB2L57_13340 [XLP02710.1]; AB2L57_13495 [XLP02741.1]; AB2L57_05535 [XLP04555.1]; AB2L57_08985 [XLP01920.1]; AB2L57_03075 [XLP04095.1]; AB2L57_07070 [XLP04830.1]; AB2L57_08050 [XLP05008.1]; AB2L57_02595 [XLP04004.1]; AB2L57_13335 [XLP02709.1]; AB2L57_12285 [XLP05229.1]; AB2L57_12625 [XLP02573.1]; AB2L57_15255 (fragment) [XLP03065.1]; AB2L57_08045 [XLP05007.1]; AB2L57_13410 [XLP02724.1]; AB2L57_13375 [XLP02717.1]; AB2L57_08040 (fragment) [XLP05006.1]; AB2L57_13460 [XLP02734.1]; AB2L57_00940 [XLP03705.1]
GT4 (17): AB2L57_13380 [XLP02718.1]; AB2L57_12480 [XLP02547.1]; AB2L57_03130 (fragment) [XLP05304.1]; AB2L57_03925 [XLP04254.1]; AB2L57_00980 [XLP05286.1]; AB2L57_03030 [XLP04088.1]; AB2L57_16020 [XLP03200.1]; AB2L57_05505 [XLP04549.1]; AB2L57_04180 [XLP04304.1]; AB2L57_16795 [XLP05269.1]; AB2L57_13370 [XLP02716.1]; AB2L57_00950 (fragment) [XLP03707.1]; AB2L57_16790 [XLP03349.1]; AB2L57_03020 [XLP04086.1]; AB2L57_03120 (fragment) [XLP04104.1]; AB2L57_08925 (GlgA) [XLP01908.1]; AB2L57_05520 [XLP04552.1]
GT20 (1): AB2L57_09730 [XLP02050.1]
GT28 (1): AB2L57_08475 [XLP05089.1]
GT35 (1): AB2L57_08280 (GlgP) [XLP05053.1]
GT39 (1): AB2L57_06570 [XLP04743.1]
GT51 (1): AB2L57_14075 [XLP02849.1]
GT94 (1): AB2L57_00930 [XLP03703.1]
GT119 (2): AB2L57_08470 (FtsW) [XLP05088.1]; AB2L57_00120 [XLP03549.1]
GTnc (9): AB2L57_03385 [XLP04153.1]; AB2L57_04200 [XLP04308.1]; AB2L57_03105 [XLP04101.1]; AB2L57_02980 [XLP04078.1]; AB2L57_13475 [XLP02737.1]; AB2L57_02450 [XLP03976.1]; AB2L57_13305 [XLP02703.1]; AB2L57_03110 [XLP04102.1]; AB2L57_13390 [XLP02720.1]
CE4 (1): AB2L57_10840 [XLP02249.1]
CE7 (1): AB2L57_15180 [XLP03052.1]
CE9 (1): AB2L57_04960 [XLP04447.1]
CBM48+GH13 (4): AB2L57_10245 (GlgX) [XLP02141.1]; AB2L57_02535 (GlgX) [XLP03992.1]; AB2L57_10235 (GlgB) [XLP02139.1]; AB2L57_02545 (TreZ) [XLP03994.1]
CBM50 (2): AB2L57_07440 [XLP04898.1]; AB2L57_01670 [XLP03837.1]
CBM50+CBM50 (1): AB2L57_17905 [XLP05423.1]
CBM50+CBM50+CBM50+GH184 (1): AB2L57_08400 [XLP05074.1]
CBM57 (1): AB2L57_03100 [XLP04100.1]

Name of this entry: Microbacterium sp. HA-8.